Organism: Fragaria vesca
Source: MapMan bin assignment (PLAZA 5.0)

Catalytic component NAA30 (1):
FvH4_6g54330

Auxiliary component NAA35 (3):
FvH4_1g02530, FvH4_1g29180, FvH4_7g23890

MapMan bin: Protein modification > acetylation > NatC N-terminal acetylase complex
Identifier: 18.2.3
Parent bin: Protein modification > acetylation
Child terms with annotated genes: Protein modification > acetylation > NatC N-terminal acetylase complex > catalytic component NAA30 (1); Protein modification > acetylation > NatC N-terminal acetylase complex > auxiliary component NAA35 (3)
